Pathway: Drug metabolism - cytochrome P450 - Trichoplax adhaerens (placozoan)
KEGG pathway tad00982
Organism: Trichoplax adhaerens (placozoan) (Eukaryotes > Animals > other Eumetazoa > Placozoans)
Derived from the reference map by orthology, which does not show that the pathway is active here.
Class: Metabolism > Xenobiotics biodegradation and metabolism

Reactions:
* Morphine (BAN) => Morphine-3-glucuronide. Morphine + UDP-glucuronate <=> Morphine-3-glucuronide + UDP (R08262, EC 2.4.1.17). Catalysed by glucuronosyltransferase: TRIADDRAFT_13360, TRIADDRAFT_2130, TRIADDRAFT_22133, TRIADDRAFT_22929, TRIADDRAFT_30811, TRIADDRAFT_54143, TRIADDRAFT_54723, TRIADDRAFT_54724, TRIADDRAFT_54725, TRIADDRAFT_54728, TRIADDRAFT_56620, TRIADDRAFT_62079.
* Morphine (BAN) => Morphine-6-glucuronide. Morphine + UDP-glucuronate <=> Morphine-6-glucuronide + UDP (R08263, EC 2.4.1.17). Catalysed by glucuronosyltransferase: TRIADDRAFT_13360, TRIADDRAFT_2130, TRIADDRAFT_22133, TRIADDRAFT_22929, TRIADDRAFT_30811, TRIADDRAFT_54143, TRIADDRAFT_54723, TRIADDRAFT_54724, TRIADDRAFT_54725, TRIADDRAFT_54728, TRIADDRAFT_56620, TRIADDRAFT_62079.
* Codeine (USP) => Codeine-6-glucuronide. UDP-glucuronate + Codeine <=> UDP + Codeine-6-glucuronide (R08261, EC 2.4.1.17). Catalysed by glucuronosyltransferase: TRIADDRAFT_13360, TRIADDRAFT_2130, TRIADDRAFT_22133, TRIADDRAFT_22929, TRIADDRAFT_30811, TRIADDRAFT_54143, TRIADDRAFT_54723, TRIADDRAFT_54724, TRIADDRAFT_54725, TRIADDRAFT_54728, TRIADDRAFT_56620, TRIADDRAFT_62079.
* Tamoxifen (INN) => Tamoxifen N-oxide. Tamoxifen + Oxygen + NADPH + H+ <=> Tamoxifen N-oxide + NADP+ + H2O (R08266, EC 1.14.13.8). Catalysed by dimethylaniline monooxygenase (N-oxide forming) / hypotaurine monooxygenase: TRIADDRAFT_29160, TRIADDRAFT_29390, TRIADDRAFT_50681, TRIADDRAFT_51000.
* Aldophosphamide => 4-Glutathionyl cyclophosphamide. Aldophosphamide + Glutathione <=> 4-Glutathionyl cyclophosphamide + H2O (R08280, EC 2.5.1.18). Catalysed by glutathione S-transferase: TRIADDRAFT_16556, TRIADDRAFT_21044, TRIADDRAFT_25309, TRIADDRAFT_33986, TRIADDRAFT_34018, TRIADDRAFT_37840, TRIADDRAFT_38086, TRIADDRAFT_53118, TRIADDRAFT_53121, TRIADDRAFT_53353, TRIADDRAFT_56988, TRIADDRAFT_59202, TRIADDRAFT_59204, TRIADDRAFT_59618, TRIADDRAFT_59619, TRIADDRAFT_62355, TRIADDRAFT_62357, TRIADDRAFT_63117, TRIADDRAFT_63627, TRIADDRAFT_64171; prostaglandin-H2 D-isomerase / glutathione transferase: TRIADDRAFT_30435, TRIADDRAFT_30702, TRIADDRAFT_34448, TRIADDRAFT_34453, TRIADDRAFT_37628, TRIADDRAFT_38221, TRIADDRAFT_55179, TRIADDRAFT_55184, TRIADDRAFT_55906, TRIADDRAFT_58006, TRIADDRAFT_58007, TRIADDRAFT_60170, TRIADDRAFT_63110, TRIADDRAFT_63522, TRIADDRAFT_63816, TRIADDRAFT_63817, TRIADDRAFT_63898, TRIADDRAFT_63899, TRIADDRAFT_63905, TRIADDRAFT_64073; glutathione S-transferase P: TRIADDRAFT_64179.
* Aldophosphamide => Alcophosphamide. Aldophosphamide + NADH + H+ <=> Alcophosphamide + NAD+ (R08281, EC 1.1.1.1). Catalysed by S-(hydroxymethyl)glutathione dehydrogenase / alcohol dehydrogenase: TRIADDRAFT_55892; alcohol dehydrogenase, propanol-preferring: TRIADDRAFT_29716.
* 2-Phenyl-1,3-propanediol monocarbamate => 3-Carbamoyl-2-phenylpropionaldehyde. 2-Phenyl-1,3-propanediol monocarbamate + NAD+ <=> 3-Carbamoyl-2-phenylpropionaldehyde + NADH + H+ (R08306, EC 1.1.1.1). Catalysed by S-(hydroxymethyl)glutathione dehydrogenase / alcohol dehydrogenase: TRIADDRAFT_55892; alcohol dehydrogenase, propanol-preferring: TRIADDRAFT_29716.
* 4-Hydroxy-5-phenyltetrahydro-1,3-oxazin-2-one => 5-Phenyl-1,3-oxazinane-2,4-dione. 4-Hydroxy-5-phenyltetrahydro-1,3-oxazin-2-one + NAD+ <=> 5-Phenyl-1,3-oxazinane-2,4-dione + NADH + H+ (R08310, EC 1.1.1.1). Catalysed by S-(hydroxymethyl)glutathione dehydrogenase / alcohol dehydrogenase: TRIADDRAFT_55892; alcohol dehydrogenase, propanol-preferring: TRIADDRAFT_29716.
